AMP biosynthesis via de novo pathway in Phyllobacterium bourgognense

Class: Purine metabolism. Proteins placed by automatic annotation (unreviewed entries).

Sub-pathway: AMP from IMP
Step 1 of 2: adenylosuccinate synthase (EC 6.3.4.4). Genes: purA (C7476_11332, A0A368YJZ1)
  IMP + L-aspartate + GTP = N(6)-(1,2-dicarboxyethyl)-AMP + GDP + phosphate + 2 H(+) [RHEA:15753]
Step 2 of 2: adenylosuccinate lyase (EC 4.3.2.2). Genes: C7476_102380 (A0A368Z1R0)
  (2S)-2-[5-amino-1-(5-phospho-beta-D-ribosyl)imidazole-4-carboxamido]succinate = 5-amino-1-(5-phospho-beta-D-ribosyl)imidazole-4-carboxamide + fumarate [RHEA:23920]
  N(6)-(1,2-dicarboxyethyl)-AMP = fumarate + AMP [RHEA:16853]
